MapMan bin: Phytohormone action > strigolactone > perception and signal transduction > signal modulator (SMXL)
Species: Capsicum annuum
Database: MapMan bin assignment (PLAZA 5.0)
Identifier: 11.9.2.3
Parent bin: Phytohormone action > strigolactone > perception and signal transduction

Genes assigned to this bin (6):
CAN.G574.30 CAN.G234.17 CAN.G33.17 CAN.G1013.21 CAN.G19.14 CAN.G143.16
